# Vesicle trafficking > ER export trafficking > Coat protein II (COPII) coatomer machinery > coat protein recruiting > guanyl-nucleotide exchange factor (Sec12)

Organism: Setaria viridis
Source: MapMan bin assignment (PLAZA 5.0)

Genes assigned to this bin (1):
- LOC117833568 (SEC12-like protein 2)

Identifier: 22.1.1.2.2
Parent bin: Vesicle trafficking > ER export trafficking > Coat protein II (COPII) coatomer machinery > coat protein recruiting
